Alternate Carbon Metabolism in Hyphomonas polymorpha PS728
Subsystem of EMBL GEMs Hyphomonas polymorpha PS728, a genome-scale metabolic model of Hyphomonas polymorpha PS728. It holds 79 reactions and 66 genes.
The model file names no subsystems; reactions are grouped by the subsystem or pathway that their identifiers have in BiGG, VMH, KEGG or MetaCyc, so a group may be only a fragment of its pathway.

- 3-hydroxycinnamic acid + H+ + NADH + O2 -> 2,3-dihydroxicinnamic acid + H2O + NAD+ in the cytosol. 3-hydroxycinnamate hydroxylase (EC 1.14.13.127), encoded by WP_035595122.1.
- 2,3-dihydroxicinnamic acid + O2 -> H+ + 2-hydroxy-6-ketononatrienedioate in the cytosol. 2,3-dihydroxycinnamate 1,2-dioxygenase (EC 1.13.11.16), no gene assigned.
- H2O + 2-hydroxy-6-ketononatrienedioate -> Fumarate + H+ + 2-Oxopent-4-enoate in the cytosol. 2-hydroxy-6-ketononotrienedioate hydrolase (EC 3.7.1.14), encoded by WP_035595108.1.
- H2O + 2-Oxopent-4-enoate -> 4-Hydroxy-2-oxopentanoate in the cytosol. 2-oxopent-4-enoate hydratase (EC 4.2.1.80), encoded by WP_035595094.1.
- 4-Hydroxy-2-oxopentanoate -> Acetaldehyde + Pyruvate in the cytosol. 4-hydroxy-2-oxopentanoate aldolase (EC 4.1.3.39), encoded by WP_035595088.1.
- Acetaldehyde + H2O + NAD+ -> Acetate + 2 H+ + NADH in the cytosol. Aldehyde dehydrogenase (acetaldehyde, NAD) (EC 1.2.1.5), encoded by WP_035594623.1 or WP_035596423.1 or WP_035600077.1 or WP_035600085.1 or WP_035600256.1.
- Acetaldehyde + H2O + NADP+ -> Acetate + 2 H+ + NADPH in the cytosol. Aldehyde dehydrogenase (acetaldehyde, NADP) (EC 1.2.1.5), encoded by WP_035596423.1.
- Methylisocitrate <-> Pyruvate + Succinate in the cytosol. Methylisocitrate lyase (EC 4.1.3.30), encoded by WP_035598113.1.
- Succinyl-CoA + 3-Methylbutanoic acid <-> Succinate + Isovaleryl-CoA in the cytosol. 3-oxoacid CoA-transferase (Succinyl-CoA: 3-methylbutanoate), encoded by WP_051612679.1.
- 4-Methyl-2-oxopentanoate + CoA + Ferredoxin (oxidized form 4:2) <-> CO2 + H+ + Isovaleryl-CoA + Ferredoxin (reduced form 4:2) in the cytosol. 4-methyl-2-oxopentaoate dehydrogenase (ferredoxin), no gene assigned.
- (S)-3-Methyl-2-oxopentanoate + CoA + Ferredoxin (oxidized form 4:2) <-> CO2 + H+ + 2-Methylbutanoyl-CoA + Ferredoxin (reduced form 4:2) in the cytosol. 3-methyl-2-oxopentanoate dehydrogenase (ferredoxin), no gene assigned.
- 3-(3-hydroxy-phenyl)propionate + H+ + NADH + O2 -> 3-(2,3-Dihydroxyphenyl)propanoate + H2O + NAD+ in the cytosol. 3-(3-hydroxy-phenyl)propionate hydroxylase (EC 1.14.13.127), encoded by WP_035595122.1.
- 3-(2,3-Dihydroxyphenyl)propanoate + O2 -> H+ + 2-Hydroxy-6-oxonona-2,4-diene-1,9-dioate in the cytosol. 2,3-dihydroxypheylpropionate 1,2-dioxygenase (EC 1.13.11.16), no gene assigned.
- H2O + 2-Hydroxy-6-oxonona-2,4-diene-1,9-dioate -> H+ + 2-Oxopent-4-enoate + Succinate in the cytosol. 2-hydroxy-6-ketonona-2,4-dienedioic acid hydrolase (EC 3.7.1.14), encoded by WP_035595108.1.
- 5-Dehydro-D-gluconate + H+ + NADPH <-> D-Gluconate + NADP+ in the cytosol. 5-dehydro-D-gluconate reductase (EC 1.1.1.69), encoded by WP_035593550.1 or WP_035595934.1.
- D-Ribulose 5-phosphate <-> D-Arabinose 5-phosphate in the cytosol. Arabinose-5-phosphate isomerase (EC 5.3.1.13), encoded by WP_035598822.1.
- N-acetylmuramate 6-phosphate + H2O -> N-Acetyl-D-glucosamine 6-phosphate + D-Lactate in the cytosol. N-acetylmuramate 6-phosphate hydrolase (EC 4.2.1.126), no gene assigned.
- Methanol + NAD+ <-> Formaldehyde + H+ + NADH in the cytosol. Alcohol dehydrogenase (methanol) (EC 1.1.1.244), encoded by WP_035598062.1.
- D-Glyceraldehyde + H+ + NADH <-> Glycerol + NAD+ in the cytosol. Alcohol dehydrogenase (glycerol) (EC 1.1.1.72), encoded by WP_035594026.1 or WP_035598062.1.
- ATP + Glycerol -> ADP + Glycerol 3-phosphate + H+ in the cytosol. Glycerol kinase (EC 2.7.1.30), encoded by WP_035596987.1.
- Glycerol 3-phosphate + NADP+ <-> Dihydroxyacetone phosphate + H+ + NADPH in the cytosol. Glycerol-3-phosphate dehydrogenase (NADP) (EC 1.1.1.94), encoded by WP_035602166.1.
- Dihydroxyacetone phosphate + H2O -> Dihydroxyacetone + Phosphate in the cytosol. Alkaline phosphatase (EC 3.1.3.2), encoded by WP_035597521.1.
- Dihydroxyacetone + Phosphoenolpyruvate -> Dihydroxyacetone phosphate + Pyruvate in the cytosol. Dihydroxyacetone phosphotransferase (EC 2.7.1.121), no gene assigned.
- NAD+ + Butanol <-> Butanal + H+ + NADH in the cytosol. Alcohol dehydrogenase (butanol) (EC 1.1.1, 1.1.1.-), encoded by WP_035598062.1.
- Butanal + H2O + NAD+ -> Butyrate (n-C4:0) + 2 H+ + NADH in the cytosol. Aldehyde dehydrogenase (butanal, NAD), encoded by WP_035594623.1.
- H2O + NAD+ + Phenylacetaldehyde <-> 2 H+ + NADH + Phenylacetic acid in the cytosol. Aldehyde dehydrogenase (phenylacetaldehyde, NAD) (EC 1.2.1.5), encoded by WP_035600085.1.
- ATP + CoA + Phenylacetic acid -> AMP + Phenylacetyl-CoA + Diphosphate in the cytosol. Phenylacetate-CoA ligase (EC 6.2.1.30), encoded by WP_051612754.1 or WP_084324136.1.
- H+ + NADPH + O2 + Phenylacetyl-CoA -> H2O + NADP+ + Ring 1,2-epoxyphenylacetyl-CoA in the cytosol. Ring 1,2-phenylacetyl-CoA epoxidase (NADPH), no gene assigned.
- Ring 1,2-epoxyphenylacetyl-CoA <-> 2-oxepin-2(3H)-ylideneacetyl-CoA in the cytosol. Ring 1,2-epoxyphenylacetyl-CoA isomerase (oxepin-CoA forming), encoded by WP_035598292.1 or WP_035601055.1.
- 2-oxepin-2(3H)-ylideneacetyl-CoA + 2 H2O + NADP+ -> 3-oxo-5,6-dehydrosuberyl-CoA + 2 H+ + NADPH in the cytosol. Oxepin-CoA hydrolase/ 3-oxo-5,6-dehydrosuberyl-CoA semialdehyde dehydrogenase (NADP+), encoded by WP_035601839.1.
- 3-oxo-5,6-dehydrosuberyl-CoA + CoA -> 2,3-dehydroadipyl-CoA + Acetyl-CoA in the cytosol. 3-oxo-5,6-dehydrosuberyl-CoA thiolase (EC 2.3.1.223), encoded by (WP_035595008.1 and WP_035598292.1) or (WP_035595008.1 and WP_035601055.1).
- 2,3-dehydroadipyl-CoA + H2O <-> (3S)-3-Hydroxyadipyl-CoA in the cytosol. 2,3-dehydroadipyl-CoA hydratase (EC 4.2.1.17), encoded by WP_035599428.1.
- (3S)-3-Hydroxyadipyl-CoA + NAD+ <-> H+ + NADH + 3-Oxoadipyl-CoA in the cytosol. 3-hydroxyadipyl-CoA dehydrogenase (NAD+) (EC 1.1.1.35), no gene assigned.
- H2O + NADP+ + Propanal -> 2 H+ + NADPH + Propionate (n-C3:0) in the cytosol. Aldehyde dehydrogenase (propanal, NADP), encoded by WP_035596423.1.
- ATP + CoA + Propionate (n-C3:0) -> ADP + Phosphate + Propanoyl-CoA in the cytosol. Acetate-CoA ligase (ADP-forming) (EC 6.2.1.13), encoded by WP_035602632.1.
- H2O + Oxaloacetate + Propanoyl-CoA -> 2-Methylcitrate + CoA + H+ in the cytosol. 2-methylcitrate synthase (EC 2.3.3.5), encoded by WP_035601009.1.
- 2-Methylcitrate -> Cis-2-Methylaconitate + H2O in the cytosol. 2-methylcitrate dehydratase (EC 4.2.1.79), no gene assigned.
- Cis-2-Methylaconitate + H2O <-> Methylisocitrate in the cytosol. 2-methylisocitrate dehydratase (EC 4.2.1.99), encoded by WP_035597456.1.
- D Arabinose <-> D-Ribulose in the cytosol. L-fucose isomerase (EC 5.3.1.3), encoded by WP_035598948.1.
- H2O + Cyclic diguanosine monophosphate -> H+ + 5-Phosphoguanylyl(3->5)guanosine in the cytosol. 3,5-cyclic-nucleotide phosphodiesterase, encoded by WP_035593420.1 or WP_035599634.1 or WP_035600329.1 or WP_051612206.1 or WP_051612359.1.
- Cytidine + H2O -> Cytosine + D-Ribose in the cytosol. Cytidine hydrolase (EC 3.2.2.8), no gene assigned.
- ATP + D-Ribose -> ADP + H+ + Alpha-D-Ribose 5-phosphate in the cytosol. Ribokinase (EC 2.7.1.15), encoded by WP_035594721.1 or WP_035600768.1.
- 2-Dehydro-3-deoxy-D-gluconate + ATP -> 2-Dehydro-3-deoxy-D-gluconate 6-phosphate + ADP + H+ in the cytosol. 2-dehydro-3-deoxygluconokinase (EC 2.7.1.45), encoded by WP_035594360.1 or WP_035594721.1.
- ATP + Deoxyribose -> 2-Deoxy-D-ribose 5-phosphate + ADP + H+ in the cytosol. Deoxyribokinase (EC 2.7.1.15), encoded by WP_035594721.1.
- 2-Deoxy-D-ribose 5-phosphate -> Acetaldehyde + Glyceraldehyde 3-phosphate in the cytosol. Deoxyribose-phosphate aldolase (EC 4.1.2.4), no gene assigned.
- D-tartrate -> H2O + Oxaloacetate in the cytosol. D(-)-tartrate dehydratase (EC 4.2.1.81), encoded by WP_084324102.1.
- Formyl-CoA + Oxalate <-> Formate + Oxalyl-CoA in the cytosol. Formyl-CoA Transferase (EC 2.8.3.16), encoded by WP_035595071.1 or WP_035602041.1.
- Beta D-Galactose -> D-Galactose in the periplasm. Aldose-1-epimerase (EC 5.1.3.3), encoded by WP_084324118.1.
- H2O + Melibiose -> D-Galactose + D-Glucose in the cytosol. A-galactosidase (melibiose) (EC 3.2.1.22), no gene assigned.
- ATP + D-Galactose <-> ADP + Alpha-D-Galactose 1-phosphate + H+ in the cytosol. Galactokinase (EC 2.7.1.6), no gene assigned.
- Hydroxypyruvate <-> 2-Hydroxy-3-oxopropanoate in the cytosol. Hydroxypyruvate isomerase (EC 5.3.1.22), no gene assigned.
- 2-Hydroxy-3-oxopropanoate + H+ + NADH <-> (R)-Glycerate + NAD+ in the cytosol. Tartronate semialdehyde reductase (EC 1.1.1.60), encoded by WP_035599688.1 or WP_051612280.1.
- H+ + Hydroxypyruvate + NADH -> (R)-Glycerate + NAD+ in the cytosol. Hydroxypyruvate reductase (NADH) (EC 1.1.1.81), encoded by WP_035594999.1 or WP_035595650.1 or WP_035601142.1.
- H+ + Hydroxypyruvate + NADPH -> (R)-Glycerate + NADP+ in the cytosol. Hydroxypyruvate reductase (NADPH) (EC 1.1.1.81), encoded by WP_035595650.1.
- Myo-Inositol + NADP+ <-> H+ + NADPH + 2-Inosose in the cytosol. Ketoinositol reductase, encoded by WP_035593515.1.
- H2O + L-Lactaldehyde + NAD+ -> 2 H+ + L-Lactate + NADH in the cytosol. Lactaldehyde dehydrogenase (EC 1.2.1.22), encoded by WP_035594026.1 or WP_035594623.1 or WP_035596423.1.
- H+ + L-Lactaldehyde + NADH <-> (S)-Propane-1,2-diol + NAD+ in the cytosol. Lacaldehyde reductase (S-propane-1,2-diol forming) (EC 1.1.1.77), encoded by WP_035598062.1.
- H2O + Maltoheptaose -> D-Glucose + Maltohexaose in the cytosol. Maltodextrin glucosidase (maltoheptaose) (EC 3.2.1.20), encoded by WP_035600039.1.
- H2O + Maltohexaose -> D-Glucose + Maltopentaose in the cytosol. Maltodextrin glucosidase (maltohexaose) (EC 3.2.1.20), encoded by WP_035600039.1.
- H2O + Maltopentaose -> D-Glucose + Maltotetraose in the cytosol. Maltodextrin glucosidase (maltopentaose) (EC 3.2.1.74), encoded by WP_035600039.1.
- H2O + Maltotetraose -> D-Glucose + Maltotriose in the cytosol. Maltodextrin glucosidase (maltotetraose), encoded by WP_035600039.1.
- H2O + Maltotriose -> D-Glucose + Maltose in the cytosol. Maltodextrin glucosidase (maltotriose) (EC 3.2.1.20), encoded by WP_035600039.1.
- Succinyl-CoA -> (S)-Methylmalonyl-CoA in the cytosol. Methylmalonyl-CoA mutase, encoded by WP_035594972.1.
- H+ + (S)-Methylmalonyl-CoA -> CO2 + Propanoyl-CoA in the cytosol. Methylmalonyl-CoA decarboxylase (EC 4.1.1.9), no gene assigned.
- (R)-Methylmalonyl-CoA <-> (S)-Methylmalonyl-CoA in the cytosol. Methylmalonyl-CoA epimerase (EC 5.1.99.1), encoded by WP_035595909.1 or WP_035600003.1.
- Succinyl-CoA -> (R)-Methylmalonyl-CoA in the cytosol. Methylmalonyl-CoA mutase (EC 5.4.99.2), encoded by WP_035594972.1 or (WP_035596969.1 and WP_035596972.1).
- 2-Phosphoglycolate + H2O -> Glycolate + Phosphate in the cytosol. Phosphoglycolate phosphatase (EC 3.1.3.18), encoded by WP_035593306.1 or WP_035594605.1.
- 2-Demethylmenaquinone 8 + Glycolate -> 2-Demethylmenaquinol 8 + Glyoxylate in the cytosol. Glycolate oxidase, no gene assigned.
- D-Glucose 1-phosphate <-> D-Glucose 6-phosphate in the cytosol. Phosphoglucomutase (EC 5.4.2.5), encoded by WP_035598635.1.
- D-Glucose 6-phosphate + UDPglucose -> H+ + Alpha,alpha'-Trehalose 6-phosphate + UDP in the cytosol. Alpha,alpha-trehalose-phosphate synthase (UDP-forming) (EC 2.4.1.15), encoded by WP_084324193.1.
- H2O + Alpha,alpha'-Trehalose 6-phosphate -> Phosphate + Trehalose in the cytosol. Trehalose-phosphatase (EC 3.1.3.12), encoded by WP_035595730.1 or WP_084324193.1.
- H2O + Trehalose -> 2 D-Glucose in the cytosol. Alpha,alpha-trehalase (EC 3.2.1.28), no gene assigned.
- D-Mannose 1-phosphate <-> D-Mannose 6-phosphate in the cytosol. Phosphomannomutase (EC 5.4.2.8), encoded by WP_035595704.1 or WP_035602724.1.
- H2O + D-Mannose 6-phosphate -> D-Mannose + Phosphate in the cytosol. Mannose 6-phosphate phosphatase, encoded by WP_051612240.1.
- ATP + D-Mannose -> ADP + H+ + D-Mannose 6-phosphate in the cytosol. Hexokinase (D-mannose:ATP) (EC 2.7.1.7), no gene assigned.
- H2O + Sucrose -> D-Fructose + D-Glucose in the cytosol. Sucrose hydrolyzing enzyme (EC 3.2.1.48), encoded by WP_035600039.1.
- ATP + D-Fructose -> ADP + D-Fructose 6-phosphate + H+ in the cytosol. Hexokinase (D-fructose:ATP) (EC 2.7.1.4), encoded by WP_035595714.1.
- 2-Oxoglutarate + O2 + Taurine -> Aminoacetaldehyde + CO2 + H+ + Sulfite + Succinate in the cytosol. Taurine dioxygenase (EC 1.14.11.17), encoded by WP_035598655.1.
- UDPglucose <-> UDPgalactose in the cytosol. UDPglucose 4-epimerase (EC 5.1.3.2), encoded by WP_035600900.1 or WP_035601572.1.

Genes: WP_035595122.1, WP_035593550.1, WP_035595934.1, WP_035598822.1, WP_035602632.1, WP_035598062.1, WP_035594026.1, WP_035600085.1, WP_035594623.1, WP_035596423.1, WP_035600077.1, WP_035600256.1, WP_035597521.1, WP_035598948.1, WP_035593420.1, WP_035599634.1, WP_035600329.1, WP_051612206.1, WP_051612359.1, WP_035594360.1, WP_035594721.1, WP_035599428.1, WP_084324102.1, WP_035595071.1, WP_035602041.1, WP_035602166.1, WP_084324118.1, WP_035596987.1, WP_035595714.1, WP_035595108.1, WP_035595088.1, WP_035594999.1, WP_035595650.1, WP_035601142.1, WP_035593515.1, WP_035598113.1, WP_035601009.1, WP_035597456.1, WP_035600039.1, WP_035595909.1, WP_035600003.1, WP_035594972.1, WP_035596969.1, WP_035596972.1, WP_051612240.1, WP_051612679.1, WP_035595094.1, WP_035601839.1, WP_035595008.1, WP_035598292.1, WP_035601055.1, WP_051612754.1, WP_084324136.1, WP_035593306.1, WP_035594605.1, WP_035598635.1, WP_035595704.1, WP_035602724.1, WP_035600768.1, WP_035598655.1, WP_035595730.1, WP_084324193.1, WP_035599688.1, WP_051612280.1, WP_035600900.1, WP_035601572.1